Coenzyme metabolism > tetrahydrofolate metabolism > tetrahydrofolate (THF) interconversions > 5,10-methylene-THF reductase
Brachypodium distachyon, MapMan bin assignment (PLAZA 5.0)

Identifier: 7.5.7.4
Parent bin: Coenzyme metabolism > tetrahydrofolate metabolism > tetrahydrofolate (THF) interconversions

Genes assigned to this bin (1):
- LOC100846793 (probable methylenetetrahydrofolate reductase)
